L-lysine degradation via saccharopine pathway in Syrrhaptes paradoxus

Class: Amino-acid degradation. Proteins placed by automatic annotation (unreviewed entries).

Other members. Genes: Dlst (SYRPAR_R00870, A0A7L3B9H3)
